Organism: Homo sapiens
Evidence: text mining, prediction, high-throughput screens or automatic expansion of pathway diagrams; not curated as such by hand

Text-mined or predicted regulation:
- CSNK2A1 (Casein kinase II subunit alpha) acts on [this gene product] [Sparser; PMID 33592173]
- CSNK2A2 (Casein kinase II subunit alpha') acts on [this gene product] [REACH; PMID 33592173]
- DYRK1A (Dual specificity tyrosine-phosphorylation-regulated kinase 1A) acts on [this gene product] [REACH; PMID 34257281]
- SPI1 (Transcription factor PU.1) induces transcription of [this gene product] [ExTRI; PMID 22832356]
- ZNF699 (Zinc finger protein 699) induces transcription of [this gene product] [ExTRI; PMID 22832356]
- Transcription factors without a cited paper, each regulates transcription of [this gene product]: CEBPA, E2F1, FOXA1, HNF4A [PAZAR, DoRothEA confidence D]; MYBL2, NR2C2 [ReMap, DoRothEA confidence D]
- Phosphorylation at Ser91 by DYRK1A [REACH; PMID 34257281]; CSNK2A2 [REACH; PMID 33592173]; CSNK2A1 [Sparser; PMID 33592173]

Target: TOMM70
Identifier: O94826
Protein name: Mitochondrial import receptor subunit TOM70